Propanoate degradation in Pseudomonas oryzae

Class: Organic acid metabolism. Proteins placed by automatic annotation (unreviewed entries).

Member: aconitate hydratase (EC 4.2.1.3); 2-methylisocitrate dehydratase (EC 4.2.1.99). Genes: SAMN05216221_1094 (A0A1H1PIV0), SAMN05216221_1760 (A0A1H1S033)
  citrate = D-threo-isocitrate [RHEA:10336]
  (2S,3R)-3-hydroxybutane-1,2,3-tricarboxylate = 2-methyl-cis-aconitate + H2O [RHEA:17941]
Member: methylisocitrate lyase (EC 4.1.3.30). Genes: prpB (SAMN05216221_0487, A0A1H1MEK4)
  (2S,3R)-3-hydroxybutane-1,2,3-tricarboxylate = pyruvate + succinate [RHEA:16809]
Member: 2-methylcitrate dehydratase (EC 4.2.1.79). Genes: SAMN05216221_0491 (A0A1H1MGC2)
  (2S,3S)-2-methylcitrate = 2-methyl-cis-aconitate + H2O [RHEA:17725]
